A KEGG organism pathway
Organism: Sus scrofa (pig) (Eukaryotes > Animals > Mammals > Artiodactyla)
Genes are placed on KEGG's reference pathway by orthology. The organism may not use every step.

Interactions and regulation (reference wiring, genes placed by orthology)
  Key: -> activation, -| inhibition, => induced expression, =| repressed expression, --- binding, -+- dissociation, ..> indirect effect, -/- lost interaction, ... state change.
  3',5'-Cyclic AMP -> RAPGEF2; PRKACB/PRKACA
  RAPGEF2 -> HRAS group (HRAS, KRAS, NRAS, RRAS, RRAS2, MRAS, 100155308 [RRAS2])
  HRAS group -> BRAF; RAF1; ARAF
  HRAS group is linked to MAP3K1 (relation type not given)
  ARAF -> MAP2K1; MAP2K2 (phosphorylation)
  MAP2K2 phosphorylates MAPK1/MAPK3
  MAPK1/MAPK3 --- LAMTOR3
  MAPK1/MAPK3 phosphorylates MAPT, STMN1, PLA2G4B group (PLA2G4B, PLA2G4F, PLA2G4E, PLA2G4A, PLA2G4D), MKNK1/MKNK2, RPS6KA2 group (RPS6KA2, RPS6KA3, RPS6KA6, RPS6KA1), ELK1, ELK4 and the complex of MYC + MAX
  LAMTOR3 --- MAP2K1; MAP2K2
  MAP2K1 phosphorylates MAPK1/MAPK3
  RPS6KA2 group phosphorylates ATF4
  MKNK1/MKNK2 phosphorylates ATF4
  RAF1 phosphorylates MAP2K1 and MAP2K2
  BRAF phosphorylates MAP2K1 and MAP2K2
  MAP3K1 phosphorylates CHUK/IKBKB/IKBKG, MAP2K4, MAP2K1 and MAP2K2
  CHUK/IKBKB/IKBKG ..> NFKB1 group (NFKB1, NFKB2, RELA, RELB)
  MAP2K4 --- MAPK8IP3; CRK/CRKL; FLNA; ARRB2/ARRB1
  MAP2K4 phosphorylates MAPK10/MAPK9/MAPK8
  MAPK8IP3 --- MAP3K1
  MAPK10/MAPK9/MAPK8 --- MAPK8IP3; CRK/CRKL
  MAPK10/MAPK9/MAPK8 phosphorylates JUN/FOS, JUND, ELK1 and TP53
  MAPK10/MAPK9/MAPK8 -| NFATC3/NFATC1; NFATC3 (phosphorylation)
  PRKACB/PRKACA phosphorylates RAP1A/RAP1B
  RAP1A/RAP1B -> BRAF
  Diacylglycerol -> PRKCA/PRKCB/PRKCG; PRKACB/PRKACA
  PRKCA/PRKCB/PRKCG phosphorylates HRAS group and RAF1
  CACNA1A group (CACNA1A, CACNA1B, CACNA1C, CACNA1D, CACNA1E, CACNA1F, CACNA1G, CACNA1H, CACNA1I, CACNA1S, CACNA2D1, CACNA2D2, CACNA2D3, CACNA2D4, CACNB1, CACNB2, CACNB3, CACNB4, CACNG1, CACNG2, CACNG3, CACNG4, CACNG5, CACNG6, CACNG7) is linked to RASGRF1/RASGRF2 and RASGRP1 group (RASGRP1, RASGRP2, RASGRP3, RASGRP4) via Calcium cation
  RASGRP1 group -> HRAS group
  RASGRF1/RASGRF2 -> HRAS group
  EGF group (EGF, TGFA, EREG, AREG, FGF1, FGF2, FGF6, FGF16, FGF17, FGF8, FGF5, FGF20, FGF4, FGF3, FGF18, FGF10, FGF22, FGF9, FGF7, FGF19, FGF21, FGF23, NGF, BDNF, NTF3, NTF4, INS, IGF1, IGF2, PDGFA, PDGFC, PDGFD, CSF1, KITLG, VEGFA, VEGFB, PGF, VEGFD, HGF, ANGPT1, ANGPT2, ANGPT4, EFNA1, EFNA4, EFNA3, EFNA2, EFNA5, GDNF, NRTN, ARTN, PSPN) -> EGFR group (EGFR, ERBB2, ERBB3, ERBB4, FGFR1, FGFR2, FGFR3, FGFR4, NGFR, NTRK1, NTRK2, INSR, IGF1R, PDGFRA, PDGFRB, CSF1R, KIT, FLT3, FLT1, FLT4, KDR, MET, TEK, EPHA2, RET)
  GNA12/GNG12/GNG14 -> RASA2
  RASA2 -| HRAS group
  SOS2/SOS1 --- GRB2
  SOS2/SOS1 -> HRAS group
  GRB2 --- EGFR group
  NF1 -| HRAS group
  RASA1 -| HRAS group
  PTPRR group (PTPRR, PTPN5, PTPN7, DUSP3) -| MAPK1/MAPK3 (dephosphorylation)
  DUSP1 group (DUSP1, DUSP5, DUSP4, DUSP7, DUSP16, DUSP2, DUSP8, DUSP6, DUSP9, DUSP10) -| MAPK1/MAPK3 (dephosphorylation)
  HSPA1L group (HSPA1L, HSPA8, HSPA1B, HSPA6) -| MAPK10/MAPK9/MAPK8
  PPP3CC group (PPP3CC, PPP3CB, PPP3CA, PPP3R2, PPP3R1) dephosphorylates NFATC3/NFATC1 and NFATC3
  the complex of SRF + ELK4 + ELK1 => FOS
  SRF --- ELK1; ELK4
  RAC1 group (RAC1, CDC42, RAC2, RAC3) -> MAP3K1; PAK1/PAK2
  PAK1/PAK2 phosphorylates MAP3K2/MAP3K3
  MAP4K4 phosphorylates MAP3K1
  MAP4K3 phosphorylates MAP3K1
  MAP3K9/MAP3K10/MAP3K21 phosphorylates MAP2K7
  MAP2K7 --- MAPK8IP3
  MAP2K7 phosphorylates MAPK10/MAPK9/MAPK8
  MAP3K8 phosphorylates MAP3K14, CHUK/IKBKB/IKBKG, MAP2K1 and MAP2K2
  MAP3K14 ..> NFKB1 group
  MAP3K14 phosphorylates CHUK/IKBKB/IKBKG
  PPM1A -| MAP2K3; MAP2K6; MAP2K7; MAP2K4 (dephosphorylation)
  MAP2K6 phosphorylates MAPK13 group (MAPK13, MAPK14, MAPK11, MAPK12)
  MAPK13 group phosphorylates ATF2, ELK1, TP53, ELK4, DDIT3, MAX, MEF2C, MAPKAPK5, MAPKAPK2/MAPKAPK3, RPS6KA5/RPS6KA4 and CDC25B
  RPS6KA5/RPS6KA4 phosphorylates ATF4
  MAPKAPK2/MAPKAPK3 phosphorylates HSPB1 and ATF4
  MAPKAPK5 phosphorylates HSPB1
  MAP2K3 phosphorylates MAPK13 group
  MAPK8IP1/MAPK8IP2 --- MAPK10/MAPK9/MAPK8; MAP2K7; MAP3K11; MAP4K1
  MAP4K1 phosphorylates MAP3K11
  MAP3K11 --- MAPK8IP3
  MAP3K11 phosphorylates MAP2K7
  DUSP5 group (DUSP5, DUSP4, DUSP7, DUSP16, DUSP2, DUSP8, DUSP9, DUSP10) -| MAPK10/MAPK9/MAPK8; MAPK13 group (dephosphorylation)
  MECOM -| MAPK10/MAPK9/MAPK8
  TNF -> TNFRSF1A
  TNFRSF1A is linked to TRADD (relation type not given)
  TRADD -> TRAF2
  TRADD -> CASP3 (indirect effect)
  CASP3 -> STK4/STK3; PAK1/PAK2; MAP3K1
  TRAF2 -> MAP4K2; MAP3K5; MAP3K1; TAB1
  TAB1 -> MAP3K7
  MAP3K7 phosphorylates MAP3K14, CHUK/IKBKB/IKBKG, MAP2K3, MAP2K6 and NLK
  MAP3K5 phosphorylates MAP2K3 and MAP2K6
  IL1A/IL1B2/IL1B -> IL1R1/IL1RAP
  IL1R1/IL1RAP -> MYD88
  MYD88 -> IRAK1/IRAK4
  IRAK1/IRAK4 -> TRAF6 (indirect effect)
  TRAF6 --- TAB1
  FASLG -> FAS
  FAS -> DAXX
  DAXX -> MAP3K5
  TGFB1/TGFB2/TGFB3 -> TGFBR2/TGFBR1
  TGFBR2/TGFBR1 -> DAXX
  Lipopolysaccharide -> CD14
  CD14 ..> TAB1
  MAP3K12/MAP3K13 phosphorylates MAP2K7
  MAP3K20 phosphorylates MAP2K7
  MAP3K6 phosphorylates MAP2K3 and MAP2K6
  AKT1/AKT2/AKT3 -| MAP3K5; MAP2K4 (phosphorylation)
  PTPRR group -| MAPK10/MAPK9/MAPK8; MAPK13 group (dephosphorylation)
  GADD45G/GADD45B/GADD45A -> MAP3K4
  MAP3K4 -> MAP2K3; MAP2K6 (phosphorylation)
  TAB2 --- TRAF6
  TAB2 -> MAP3K7
  ECSIT --- TRAF6
  TAOK3/TAOK1/TAOK2 -> MAP2K3; MAP2K6 (phosphorylation)
  PPM1B -| MAP3K7 (dephosphorylation)
  PPP5C -| MAP3K5 (dephosphorylation)
  MAP2K5 phosphorylates MAPK7

Genes
  CD14 (100037938): monocyte differentiation antigen CD14 precursor [K04391]
  TGFBR2 (100038019): TGF-beta receptor type-2 [K04388; EC 2.7.11.30]
  IKBKB (100101471): inhibitor of nuclear factor kappa-B kinase subunit beta [K07209; EC 2.7.11.10]
  AKT1 (100126861): RAC-alpha serine/threonine-protein kinase [K04456; EC 2.7.11.1]
  FGFR4 (100127133): fibroblast growth factor receptor 4 [K05095; EC 2.7.10.1]
  IRAK4 (100127166): interleukin-1 receptor-associated kinase 4 [K04733; EC 2.7.11.1]
  IKBKG (100127355): NF-kappa-B essential modulator [K07210]
  AKT2 (100127478): RAC-beta serine/threonine-protein kinase [K04456; EC 2.7.11.1]
  CHUK (100135662): inhibitor of nuclear factor kappa-B kinase subunit alpha [K04467; EC 2.7.11.10]
  MAP3K7 (100135663): mitogen-activated protein kinase kinase kinase 7 [K04427; EC 2.7.11.25]
  RELA (100135665): transcription factor p65 [K04735]
  ATF4 (100144302): cyclic AMP-dependent transcription factor ATF-4 [K04374]
  FOS (100144486): proto-oncogene c-Fos [K04379]
  NTF3 (100144493): neurotrophin-3 precursor [K04356]
  EFNA1 (100144501): ephrin-A1 precursor [K05462]
  HSPA1L (100144518): heat shock 70 kDa protein 1-like [K03283]
  FGF6 (100152116): fibroblast growth factor 6 [K04358]
  FGF16 (100152223): fibroblast growth factor 16 [K04358]
  RAP1B (100152555): ras-related protein Rap-1b [K07836]
  MAP3K20 (100152572): mitogen-activated protein kinase kinase kinase MLT isoform X1 [K04424; EC 2.7.11.25]
  PLA2G4B (100152927): cytosolic phospholipase A2 beta [K16342; EC 3.1.1.4]
  GADD45G (100152997): growth arrest and DNA damage-inducible protein GADD45 gamma [K04402]
  RAP1A (100153199): ras-related protein Rap-1A isoform X1 [K04353]
  FGFR1 (100153248): LOW QUALITY PROTEIN: fibroblast growth factor receptor 1 [K04362; EC 2.7.10.1]
  MAPKAPK5 (100153404): MAP kinase-activated protein kinase 5 [K04442; EC 2.7.11.1]
  TAB1 (100153785): TGF-beta-activated kinase 1 and MAP3K7-binding protein 1 [K04403]
  NFKB2 (100153829): nuclear factor NF-kappa-B p100 subunit isoform X1 [K04469]
  MAPK1 (100153927): mitogen-activated protein kinase 1 [K04371; EC 2.7.11.24]
  CACNA2D3 (100153986): voltage-dependent calcium channel subunit alpha-2/delta-3 isoform X1 [K04860]
  MAP3K21 (100154002): mitogen-activated protein kinase kinase kinase MLK4 [K17534; EC 2.7.11.25]
  MAP3K4 (100154202): mitogen-activated protein kinase kinase kinase 4 isoform X1 [K04428; EC 2.7.11.25]
  NTRK1 (100154471): high affinity nerve growth factor receptor [K03176; EC 2.7.10.1]
  CACNA1I (100154640): LOW QUALITY PROTEIN: voltage-dependent T-type calcium channel subunit alpha-1I [K04856]
  EFNA4 (100154710): ephrin-A4 isoform X1 [K05462]
  TAOK3 (100154763): serine/threonine-protein kinase TAO3 isoform X1 [K04429; EC 2.7.11.1]
  PTPRR (100154962): LOW QUALITY PROTEIN: receptor-type tyrosine-protein phosphatase R [K04458; EC 3.1.3.48]
  RET (100155053): LOW QUALITY PROTEIN: proto-oncogene tyrosine-protein kinase receptor Ret [K05126; EC 2.7.10.1]
  100155308: LOW QUALITY PROTEIN: ras-related protein R-Ras2 [K07830]
  FGF23 (100155339): fibroblast growth factor 23 [K22428]
  VEGFD (100155670): vascular endothelial growth factor D [K05449]
  FGF17 (100155720): fibroblast growth factor 17 [K04358]
  MAP3K9 (100155753): mitogen-activated protein kinase kinase kinase 9 isoform X1 [K04417; EC 2.7.11.25]
  MAPK13 (100155841): mitogen-activated protein kinase 13 isoform X1 [K04441; EC 2.7.11.24]
  EFNA3 (100155923): LOW QUALITY PROTEIN: ephrin-A3 [K05462]
  SRF (100155958): serum response factor [K04378]
  TAB2 (100156182): TGF-beta-activated kinase 1 and MAP3K7-binding protein 2 isoform X1 [K04404]
  FGF8 (100156242): LOW QUALITY PROTEIN: fibroblast growth factor 8 [K04358]
  PGF (100156404): placenta growth factor isoform X1 [K16859]
  SOS2 (100156602): son of sevenless homolog 2 [K03099]
  MAPK14 (100156630): mitogen-activated protein kinase 14 isoform X1 [K04441; EC 2.7.11.24]
  DUSP5 (100157144): dual specificity protein phosphatase 5 [K04459; EC 3.1.3.16, 3.1.3.48]
  RASGRF1 (100157221): ras-specific guanine nucleotide-releasing factor 1 isoform X2 [K04349]
  PPP3CC (100158082): serine/threonine-protein phosphatase 2B catalytic subunit gamma isoform isoform X4 [K04348; EC 3.1.3.16]
  ARRB2 (100170767): beta-arrestin-2 isoform X1 [K04439]
  GRB2 (100192436): growth factor receptor-bound protein 2 [K04364]
  CRK (100192444): adapter molecule crk [K04438]
  MAP2K1 (100233191): dual specificity mitogen-activated protein kinase kinase 1 [K04368; EC 2.7.12.2]
  MAPKAPK3 (100233192): MAP kinase-activated protein kinase 3 [K04444; EC 2.7.11.1]
  MKNK1 (100233194): MAP kinase-interacting serine/threonine-protein kinase 1 [K04372; EC 2.7.11.1]
  DDIT3 (100240743): DNA damage-inducible transcript 3 protein [K04452]
  GNG12 (100270820): guanine nucleotide-binding protein G(I)/G(S)/G(O) subunit gamma-12 [K04347]
  FGF21 (100302504): fibroblast growth factor 21 precursor [K22429]
  GDNF (100322894): glial cell line-derived neurotrophic factor isoform X1 [K05452]
  CDC25B (100329127): M-phase inducer phosphatase 2 [K05866; EC 3.1.3.48]
  NTF4 (100511085): neurotrophin-4 precursor [K12457]
  CACNA1D (100511102): voltage-dependent L-type calcium channel subunit alpha-1D isoform X14 [K04851]
  PPM1B (100511191): LOW QUALITY PROTEIN: protein phosphatase 1B [K04461; EC 3.1.3.16]
  RASGRP3 (100511446): ras guanyl-releasing protein 3 isoform X1 [K12362]
  NLK (100511657): serine/threonine-protein kinase NLK [K04468; EC 2.7.11.24]
  CACNA1E (100511769): voltage-dependent R-type calcium channel subunit alpha-1E isoform X1 [K04852]
  PAK2 (100511837): serine/threonine-protein kinase PAK 2 [K04410; EC 2.7.11.1]
  HSPA8 (100511890): heat shock cognate 71 kDa protein [K03283]
  EFNA2 (100512036): ephrin-A2 isoform X2 [K05462]
  MAP3K6 (100512235): mitogen-activated protein kinase kinase kinase 6 [K04425; EC 2.7.11.25]
  CACNG2 (100512654): voltage-dependent calcium channel gamma-2 subunit [K04867]
  DUSP3 (100512983): dual specificity protein phosphatase 3 [K17614; EC 3.1.3.16, 3.1.3.48]
  CSF1 (100513084): macrophage colony-stimulating factor 1 precursor [K05453]
  CACNA1G (100513431): voltage-dependent T-type calcium channel subunit alpha-1G isoform X1 [K04854]
  ATF2 (100513441): cyclic AMP-dependent transcription factor ATF-2 isoform X1 [K04450]
  MAP3K3 (100513491): mitogen-activated protein kinase kinase kinase 3 isoform X1 [K04421; EC 2.7.11.25]
  PPP5C (100513542): serine/threonine-protein phosphatase 5 [K04460; EC 3.1.3.16]
  NRTN (100513645): neurturin [K25414]
  FGF5 (100513672): fibroblast growth factor 5 isoform X1 [K04358]
  EFNA5 (100513721): ephrin-A5 isoform X1 [K05462]
  AKT3 (100513811): RAC-gamma serine/threonine-protein kinase [K04456; EC 2.7.11.1]
  PLA2G4F (100513834): cytosolic phospholipase A2 zeta [K16342; EC 3.1.1.4]
  TRAF2 (100513840): TNF receptor-associated factor 2 [K03173; EC 2.3.2.27]
  FGFR3 (100514115): fibroblast growth factor receptor 3 isoform X1 [K05094; EC 2.7.10.1]
  CACNB1 (100514316): voltage-dependent L-type calcium channel subunit beta-1 isoform X2 [K04862]
  DUSP4 (100514374): dual specificity protein phosphatase 4 [K04459; EC 3.1.3.16, 3.1.3.48]
  BRAF (100514612): serine/threonine-protein kinase B-raf isoform X6 [K04365; EC 2.7.11.1]
  CACNA1F (100514745): LOW QUALITY PROTEIN: voltage-dependent L-type calcium channel subunit alpha-1F [K04853]
  PLA2G4E (100514811): cytosolic phospholipase A2 epsilon isoform X1 [K16342; EC 3.1.1.4]
  PDGFC (100515267): platelet-derived growth factor C isoform X1 [K05450]
  RPS6KA2 (100515286): LOW QUALITY PROTEIN: ribosomal protein S6 kinase alpha-2 [K04373; EC 2.7.11.1]
  RASGRF2 (100515363): ras-specific guanine nucleotide-releasing factor 2 isoform X1 [K12326]
  RASA2 (100515414): ras GTPase-activating protein 2 isoform X1 [K08053]
  FLT3 (100515445): receptor-type tyrosine-protein kinase FLT3 isoform X2 [K05092; EC 2.7.10.1]
  MAP3K13 (100515448): mitogen-activated protein kinase kinase kinase 13 [K04422; EC 2.7.11.25]
  ANGPT4 (100515978): angiopoietin-4 [K05467]
  RASGRP4 (100516199): RAS guanyl-releasing protein 4 [K12363]
  FGF20 (100516301): fibroblast growth factor 20 [K04358]
  MAP4K1 (100516374): LOW QUALITY PROTEIN: mitogen-activated protein kinase kinase kinase kinase 1 [K04408; EC 2.7.11.1]
  RRAS (100516558): ras-related protein R-Ras [K07829]
  ERBB2 (100516641): receptor tyrosine-protein kinase erbB-2 precursor [K05083; EC 2.7.10.1]
  MKNK2 (100517077): MAP kinase-interacting serine/threonine-protein kinase 2 isoform X1 [K04372; EC 2.7.11.1]
  CSF1R (100517086): macrophage colony-stimulating factor 1 receptor isoform X1 [K05090; EC 2.7.10.1]
  MAX (100517170): protein max isoform X1 [K04453]
  STK4 (100517317): serine/threonine-protein kinase 4 isoform X1 [K04411]
  RAPGEF2 (100517409): rap guanine nucleotide exchange factor 2 isoform X2 [K08018]
  DUSP10 (100517416): dual specificity protein phosphatase 10 [K20216; EC 3.1.3.16, 3.1.3.48]
  CACNA2D2 (100517557): voltage-dependent calcium channel subunit alpha-2/delta-2 isoform X1 [K04859]
  MAPK8IP1 (100517574): C-Jun-amino-terminal kinase-interacting protein 1 isoform X1 [K04434]
  MAP3K12 (100517714): mitogen-activated protein kinase kinase kinase 12 isoform X1 [K04423; EC 2.7.11.25]
  PRKCG (100518074): protein kinase C gamma type isoform X3 [K19663; EC 2.7.11.13]
  FLT4 (100518179): vascular endothelial growth factor receptor 3 [K05097; EC 2.7.10.1]
  PSPN (100518237): persephin [K25416]
  KRAS (100518251): GTPase KRas isoform X2 [K07827]
  MECOM (100518275): MDS1 and EVI1 complex locus protein EVI1 isoform X1 [K04462; EC 2.1.1.367]
  FGF4 (100518595): fibroblast growth factor 4 [K04358]
  MAP4K4 (100518724): mitogen-activated protein kinase kinase kinase kinase 4 isoform X1 [K04407; EC 2.7.11.1]
  CACNA1C (100518733): LOW QUALITY PROTEIN: voltage-dependent L-type calcium channel subunit alpha-1C [K04850]
  FGF19 (100518950): fibroblast growth factor 19 [K22603]
  DUSP9 (100519006): dual specificity protein phosphatase 9 isoform X1 [K18498; EC 3.1.3.16, 3.1.3.48]
  FGF3 (100519127): fibroblast growth factor 3 [K04358]
  NTRK2 (100519209): BDNF/NT-3 growth factors receptor isoform X1 [K04360; EC 2.7.10.1]
  ECSIT (100519412): evolutionarily conserved signaling intermediate in Toll pathway, mitochondrial isoform X1 [K04405]
  CACNG7 (100519605): voltage-dependent calcium channel gamma-7 subunit [K04872]
  PDGFA (100519764): platelet-derived growth factor subunit A isoform X5 [K04359]
  CACNG6 (100519779): voltage-dependent calcium channel gamma-6 subunit isoform X1 [K04871]
  GNG14 (100520008): uncharacterized LOC105372280 homolog [K04347]
  MAP2K4 (100520100): dual specificity mitogen-activated protein kinase kinase 4 isoform X2 [K04430; EC 2.7.12.2]
  SOS1 (100520187): son of sevenless homolog 1 isoform X1 [K03099]
  MAP3K14 (100520402): mitogen-activated protein kinase kinase kinase 14 [K04466; EC 2.7.11.25]
  MAP2K7 (100520418): dual specificity mitogen-activated protein kinase kinase 7 isoform X5 [K04431; EC 2.7.12.2]
  PLA2G4A (100520687): cytosolic phospholipase A2 [K16342; EC 3.1.1.4]
  ARRB1 (100521141): beta-arrestin-1 isoform X3 [K04439]
  MAP3K10 (100521453): mitogen-activated protein kinase kinase kinase 10 [K04418; EC 2.7.11.25]
  DUSP7 (100521473): dual specificity protein phosphatase 7 [K04459; EC 3.1.3.16, 3.1.3.48]
  MAPK8IP3 (100521718): C-Jun-amino-terminal kinase-interacting protein 3 isoform X17 [K04436]
  MAPK10 (100521736): mitogen-activated protein kinase 10 isoform X3 [K04440; EC 2.7.11.24]
  VEGFB (100521837): vascular endothelial growth factor B isoform X2 [K16858]
  MAPKAPK2 (100521986): LOW QUALITY PROTEIN: MAP kinase-activated protein kinase 2 [K04443; EC 2.7.11.1]
  ELK1 (100522002): ETS domain-containing protein Elk-1 [K04375]
  CACNG3 (100522066): voltage-dependent calcium channel gamma-3 subunit [K04868]
  RPS6KA3 (100522174): ribosomal protein S6 kinase alpha-3 isoform X4 [K04373; EC 2.7.11.1]
  RPS6KA6 (100522294): ribosomal protein S6 kinase alpha-6 isoform X2 [K04373; EC 2.7.11.1]
  DUSP1 (100522469): dual specificity protein phosphatase 1 [K21278; EC 3.1.3.16, 3.1.3.48]
  RASGRP1 (100522721): RAS guanyl-releasing protein 1 isoform X1 [K04350]
  PRKCB (100522792): protein kinase C beta type isoform X1 [K19662; EC 2.7.11.13]
  EPHA2 (100522873): ephrin type-A receptor 2 [K05103; EC 2.7.10.1]
  MAP4K2 (100523716): mitogen-activated protein kinase kinase kinase kinase 2 isoform X2 [K04414; EC 2.7.11.1]
  CACNG4 (100523919): LOW QUALITY PROTEIN: voltage-dependent calcium channel gamma-4 subunit [K04869]
  RPS6KA1 (100523972): ribosomal protein S6 kinase alpha-1 [K04373; EC 2.7.11.1]
  CACNB3 (100524021): voltage-dependent L-type calcium channel subunit beta-3 isoform X1 [K04864]
  CACNB2 (100524101): voltage-dependent L-type calcium channel subunit beta-2 isoform X1 [K04863]
  PDGFD (100524161): LOW QUALITY PROTEIN: platelet-derived growth factor D [K05450]
  PTPN5 (100524422): tyrosine-protein phosphatase non-receptor type 5 isoform X1 [K18018; EC 3.1.3.48]
  STK3 (100524741): serine/threonine-protein kinase 3 isoform X1 [K04412]
  DAXX (100524813): death domain-associated protein 6 isoform X1 [K02308]
  FGF18 (100525013): fibroblast growth factor 18 isoform X2 [K04358]
  ERBB3 (100525045): receptor tyrosine-protein kinase erbB-3 [K05084; EC 2.7.10.1]
  FGF10 (100525086): fibroblast growth factor 10 [K04358]
  HGF (100525120): hepatocyte growth factor isoform X3 [K05460]
  GNA12 (100525156): guanine nucleotide-binding protein subunit alpha-12 isoform X1 [K04346]
  CACNG5 (100525250): voltage-dependent calcium channel gamma-5 subunit [K04870]
  CRKL (100525363): crk-like protein [K04438]
  CACNA1A (100525387): LOW QUALITY PROTEIN: voltage-dependent P/Q-type calcium channel subunit alpha-1A [K04344]
  MAP2K2 (100525505): dual specificity mitogen-activated protein kinase kinase 2 [K04369; EC 2.7.12.2]
  NGFR (100525607): tumor necrosis factor receptor superfamily member 16 [K02583]
  PAK1 (100525766): serine/threonine-protein kinase PAK 1 [K04409; EC 2.7.11.1]
  ERBB4 (100525789): LOW QUALITY PROTEIN: receptor tyrosine-protein kinase erbB-4 [K05085; EC 2.7.10.1]
  LAMTOR3 (100526122): ragulator complex protein LAMTOR3 isoform X2 [K04370]
  NF1 (100526136): LOW QUALITY PROTEIN: neurofibromin [K08052]
  TRADD (100620340): tumor necrosis factor receptor type 1-associated DEATH domain protein [K03171]
  DUSP16 (100620494): dual specificity protein phosphatase 16 [K04459; EC 3.1.3.16, 3.1.3.48]
  CACNA2D4 (100620898): voltage-dependent calcium channel subunit alpha-2/delta-4 [K04861]
  EREG (100620969): proepiregulin [K09784]
  GADD45B (100621090): growth arrest and DNA damage-inducible protein GADD45 beta [K04402]
  MAP3K2 (100621234): mitogen-activated protein kinase kinase kinase 2 [K04420; EC 2.7.11.25]
  MRAS (100621398): ras-related protein M-Ras isoform X1 [K07831]
  RAC2 (100621675): ras-related C3 botulinum toxin substrate 2 isoform X1 [K07860]
  CACNA1S (100622149): LOW QUALITY PROTEIN: voltage-dependent L-type calcium channel subunit alpha-1S [K04857]
  TAOK1 (100622172): serine/threonine-protein kinase TAO1 [K04429; EC 2.7.11.1]
  MAP3K8 (100622217): mitogen-activated protein kinase kinase kinase 8 isoform X3 [K04415; EC 2.7.11.25]
  MAP4K3 (100622259): mitogen-activated protein kinase kinase kinase kinase 3 isoform X1 [K04406; EC 2.7.11.1]
  RELB (100622609): transcription factor RelB isoform X1 [K09253]
  MAP3K5 (100622769): mitogen-activated protein kinase kinase kinase 5 isoform X1 [K04426; EC 2.7.11.25]
  DUSP2 (100622812): dual specificity protein phosphatase 2 [K04459; EC 3.1.3.16, 3.1.3.48]
  DUSP6 (100622968): dual specificity protein phosphatase 6 [K21946; EC 3.1.3.16, 3.1.3.48]
  PRKACB (100623628): cAMP-dependent protein kinase catalytic subunit beta isoform X1 [K04345; EC 2.7.11.11]
  RPS6KA5 (100623751): ribosomal protein S6 kinase alpha-5 isoform X1 [K04445; EC 2.7.11.1]
  TAOK2 (100624059): serine/threonine-protein kinase TAO2 isoform X1 [K04429; EC 2.7.11.1]
  ARTN (100624603): artemin [K25415]
  PPP3R2 (100625117): calcineurin subunit B type 2 [K06268]
  MAP2K6 (100625946): dual specificity mitogen-activated protein kinase kinase 6 isoform X1 [K04433; EC 2.7.12.2]
  RASGRP2 (100626093): RAS guanyl-releasing protein 2 [K12361]
  ELK4 (100626141): ETS domain-containing protein Elk-4 [K04376]
  RPS6KA4 (100626270): ribosomal protein S6 kinase alpha-4 isoform X1 [K16510; EC 2.7.11.1]
  IL1R1 (100626904): interleukin-1 receptor type 1 isoform X1 [K04386]
  PDGFRA (100627123): platelet-derived growth factor receptor alpha precursor [K04363; EC 2.7.10.1]
  RAC1 (100627149): ras-related C3 botulinum toxin substrate 1 [K04392]
  RASA1 (100627579): ras GTPase-activating protein 1 isoform X1 [K04352]
  PPP3R1 (100627903): calcineurin subunit B type 1 [K06268]
  IL1RAP (100628318): interleukin-1 receptor accessory protein isoform X1 [K04723]
  MAP3K11 (100736741): mitogen-activated protein kinase kinase kinase 11 [K04419; EC 2.7.11.25]
  RAF1 (100737448): RAF proto-oncogene serine/threonine-protein kinase isoform X1 [K04366; EC 2.7.11.1]
  MAPT (100738351): microtubule-associated protein tau isoform X1 [K04380]
  PPM1A (100738389): protein phosphatase 1A isoform X1 [K04457; EC 3.1.3.16]
  NGF (100738968): beta-nerve growth factor [K02582]
  NRAS (100739349): GTPase NRas precursor [K07828]
  NFATC3 (100739450): nuclear factor of activated T-cells, cytoplasmic 3 isoform X1 [K04446, K17333]
  PLA2G4D (102162529): cytosolic phospholipase A2 delta [K16342; EC 3.1.1.4]
  CACNA1B (102164336): LOW QUALITY PROTEIN: voltage-dependent N-type calcium channel subunit alpha-1B [K04849]
  MAPK7 (102164433): mitogen-activated protein kinase 7 isoform X1 [K04464; EC 2.7.11.24]
  PDGFRB (102166564): platelet-derived growth factor receptor beta [K05089; EC 2.7.10.1]
  PTPN7 (106504126): tyrosine-protein phosphatase non-receptor type 7 isoform X1 [K18019; EC 3.1.3.48]
  MAP2K5 (106504229): dual specificity mitogen-activated protein kinase kinase 5 isoform X1 [K04463; EC 2.7.12.2]
  RAC3 (110255928): ras-related C3 botulinum toxin substrate 3 isoform X1 [K07861]
  MAP2K3 (110256149): dual specificity mitogen-activated protein kinase kinase 3 isoform X1 [K04432; EC 2.7.12.2]
  HRAS (110259208): GTPase HRas isoform X1 [K02833]
  DUSP8 (110259213): LOW QUALITY PROTEIN: dual specificity protein phosphatase 8 [K04459; EC 3.1.3.16, 3.1.3.48]
  RRAS2 (110259297): ras-related protein R-Ras2 isoform X1 [K07830]
  JUND (110259314): LOW QUALITY PROTEIN: transcription factor jun-D [K04449]
  FGF22 (110259378): fibroblast growth factor 22 [K04358]
  CACNA1H (110259950): voltage-dependent T-type calcium channel subunit alpha-1H isoform X1 [K04855]
  MAPK8IP2 (110260602): LOW QUALITY PROTEIN: C-Jun-amino-terminal kinase-interacting protein 2 [K04435]
  MAPK11 (110260605): mitogen-activated protein kinase 11 isoform X1 [K04441; EC 2.7.11.24]
  IL1B2 (396565): interleukin 1, beta [K04519]
  CACNB4 (396585): voltage-dependent L-type calcium channel subunit beta-4 [K04865]
  PPP3CB (396603): serine/threonine-protein phosphatase 2B catalytic subunit beta isoform isoform X3 [K04348; EC 3.1.3.16]
  IRAK1 (396606): LOW QUALITY PROTEIN: interleukin-1 receptor-associated kinase 1 [K04730; EC 2.7.11.1]
  MAPK9 (396609): mitogen-activated protein kinase 9 isoform X4 [K04440; EC 2.7.11.24]
  MAPK8 (396610): mitogen-activated protein kinase 8 isoform X1 [K04440; EC 2.7.11.24]
  MAP3K1 (396617): mitogen-activated protein kinase kinase kinase 1 isoform X1 [K04416; EC 2.7.11.25]
  TRAF6 (396629): TNF receptor-associated factor 6 [K03175; EC 2.3.2.27]
  MYD88 (396646): myeloid differentiation primary response protein MyD88 [K04729]
  HSPA1B (396648): heat shock 70 kDa protein 1B [K03283]
  TGFBR1 (396665): TGF-beta receptor type-1 precursor [K04674; EC 2.7.11.30]
  FGF9 (396717): fibroblast growth factor 9 [K04358]
  FASLG (396726): tumor necrosis factor ligand superfamily member 6 [K04389]
  TEK (396729): angiopoietin-1 receptor isoform X6 [K05121; EC 2.7.10.1]
  ANGPT2 (396730): angiopoietin-2 precursor [K05466]
  INSR (396755): insulin receptor isoform X1 [K04527; EC 2.7.10.1]
  FGFR2 (396762): fibroblast growth factor receptor 2 precursor [K05093; EC 2.7.10.1]
  FLT1 (396763): vascular endothelial growth factor receptor 1 isoform X2 [K05096; EC 2.7.10.1]
  KIT (396810): mast/stem cell growth factor receptor Kit precursor [K05091; EC 2.7.10.1]
  FAS (396826): tumor necrosis factor receptor superfamily member 6 precursor [K04390]
  HSPA6 (396906): heat shock 70 kDa protein [K03283]
  JUN (396913): transcription factor AP-1 [K04448]
  IGF2 (396916): insulin-like growth factor II preproprotein [K13769]
  ANGPT1 (397009): angiopoietin-1 precursor [K05465]
  TNFRSF1A (397020): tumor necrosis factor receptor superfamily member 1A precursor [K03158]
  EGFR (397070): epidermal growth factor receptor precursor [K04361; EC 2.7.10.1]
  TGFB1 (397078): transforming growth factor beta-1 precursor [K13375]
  EGF (397083): pro-epidermal growth factor precursor [K04357]
  TGFB2 (397084): transforming growth factor beta-2 isoform X1 [K13376]
  TNF (397086): tumor necrosis factor [K03156]
  IL1A (397094): interleukin-1 alpha precursor [K04383]
  IL1B (397122): interleukin-1 beta precursor [K04519]
  VEGFA (397157): vascular endothelial growth factor A precursor [K05448]
  PRKCA (397184): LOW QUALITY PROTEIN: protein kinase C alpha type [K02677; EC 2.7.11.13]
  PPP3CA (397241): serine/threonine-protein phosphatase 2B catalytic subunit alpha isoform [K04348; EC 3.1.3.16]
  CASP3 (397244): caspase-3 [K02187; EC 3.4.22.56]
  TP53 (397276): cellular tumor antigen p53 [K04451]
  FGF7 (397281): fibroblast growth factor 7 [K04358]
  KDR (397311): vascular endothelial growth factor receptor 2 isoform X2 [K05098; EC 2.7.10.1]
  NFATC1 (397318): nuclear factor of activated T-cells, cytoplasmic 1 [K04446]
  IGF1R (397350): insulin-like growth factor 1 receptor precursor [K05087; EC 2.7.10.1]
  CACNA2D1 (397377): voltage-dependent calcium channel subunit alpha-2/delta-1 preproprotein [K04858]
  TGFB3 (397400): transforming growth factor beta-3 precursor [K13377]
  INS (397415): insulin precursor [K04526]
  TGFA (397484): protransforming growth factor alpha precursor [K08774]
  IGF1 (397491): insulin-like growth factor I precursor [K05459]
  BDNF (397495): brain-derived neurotrophic factor precursor [K04355]
  FGF1 (397497): fibroblast growth factor 1 [K18496]
  KITLG (397509): kit ligand precursor [K05461]
  ARAF (397601): serine/threonine-protein kinase A-Raf [K08845; EC 2.7.11.1]
  FGF2 (397643): fibroblast growth factor 2 [K18497]
  PRKACA (397652): cAMP-dependent protein kinase catalytic subunit alpha isoform X1 [K04345; EC 2.7.11.11]
  AREG (397668): amphiregulin precursor [K09782]
  MAPK3 (445013): mitogen-activated protein kinase 3 [K04371; EC 2.7.11.24]
  MYC (448810): myc proto-oncogene protein [K04377]
  HSPB1 (493184): heat shock protein beta-1 [K04455]
  STMN1 (494463): stathmin [K04381]
  MAPK12 (574062): mitogen-activated protein kinase 12 [K04441; EC 2.7.11.24]
  MET (654328): hepatocyte growth factor receptor precursor [K05099; EC 2.7.10.1]
  FLNA (733585): filamin-A isoform X1 [K04437]
  MEF2C (733590): myocyte-specific enhancer factor 2C [K04454]
  GADD45A (733669): growth arrest and DNA damage-inducible protein GADD45 alpha [K04402]
  CACNG1 (733677): voltage-dependent calcium channel gamma-1 subunit [K04866]
  NFKB1 (751869): nuclear factor NF-kappa-B p105 subunit [K02580]
  CDC42 (780428): cell division control protein 42 homolog [K04393]

Compounds on the reference map, across all species
Calcium cation; Diacylglycerol; Lipopolysaccharide; 3',5'-Cyclic AMP; D-myo-Inositol 1,4,5-trisphosphate

Name of this pathway: MAPK signaling pathway - Sus scrofa (pig)
KEGG pathway ssc04010
Class: Environmental Information Processing > Signal transduction

The mitogen-activated protein kinase (MAPK) cascade is a highly conserved module that is involved in various cellular functions, including cell proliferation, differentiation and migration. Mammals express at least four distinctly regulated groups of MAPKs, extracellular signal-related kinases (ERK)-1/2, Jun amino-terminal kinases (JNK1/2/3), p38 proteins (p38alpha/beta/gamma/delta) and ERK5, that are activated by specific MAPKKs: MEK1/2 for ERK1/2, MKK3/6 for the p38, MKK4/7 (JNKK1/2) for the JNKs, and MEK5 for ERK5. Each MAPKK, however, can be activated by more than one MAPKKK, increasing the complexity and diversity of MAPK signalling. Presumably each MAPKKK confers responsiveness to distinct stimuli. For example, activation of ERK1/2 by growth factors depends on the MAPKKK c-Raf, but other MAPKKKs may activate ERK1/2 in response to pro-inflammatory stimuli.

Diseases
  Short-rib thoracic dysplasia (H02157)

Related pathways
  Phosphatidylinositol signaling system; Cell cycle; p53 signaling pathway; Apoptosis; Wnt signaling pathway; TNF signaling pathway

References
  Chen Z et al. MAP kinases. Chem Rev 101:2449-76 (2001) doi:10.1021/cr000241p
  Tanoue T and Nishida E. Docking interactions in the mitogen-activated protein kinase cascades. Pharmacol Ther 93:193-202 (2002) doi:10.1016/S0163-7258(02)00188-2
  Dent P et al. MAPK pathways in radiation responses. Oncogene 22:5885-96 (2003) doi:10.1038/sj.onc.1206701
  Huang EJ and Reichardt LF. Trk receptors: roles in neuronal signal transduction. Annu Rev Biochem 72:609-42 (2003) doi:10.1146/annurev.biochem.72.121801.161629
  Harper SJ and LoGrasso P. Signalling for survival and death in neurones: the role of stress-activated kinases, JNK and p38. Cell Signal 13:299-310 (2001) doi:10.1016/S0898-6568(01)00148-6
  Takeda K and Ichijo H. Neuronal p38 MAPK signalling: an emerging regulator of cell fate and function in the nervous system. Genes Cells 7:1099-111 (2002) doi:10.1046/j.1365-2443.2002.00591.x
  Yang SH et al. Transcriptional regulation by the MAP kinase signaling cascades. Gene 320:3-21 (2003) doi:10.1016/S0378-1119(03)00816-3
  Zhu X et al. The role of mitogen-activated protein kinase pathways in Alzheimer's disease. Neurosignals 11:270-81 (2002) doi:10.1159/000067426
  Cho H et al. Silica induces nuclear factor-kappaB activation through TAK1 and NIK in Rat2 cell line. Toxicol Lett 143:323-30 (2003) doi:10.1016/S0378-4274(03)00193-0
  Lemmon MA and Schlessinger J. Cell signaling by receptor tyrosine kinases. Cell 141:1117-34 (2010) doi:10.1016/j.cell.2010.06.011
  Skaper SD. The neurotrophin family of neurotrophic factors: an overview. Methods Mol Biol 846:1-12 (2012) doi:10.1007/978-1-61779-536-7_1
  Chu WM. Tumor necrosis factor. Cancer Lett 328:222-5 (2013) doi:10.1016/j.canlet.2012.10.014
  Newton K and Dixit VM. Signaling in innate immunity and inflammation. Cold Spring Harb Perspect Biol 4:a006049 (2012) doi:10.1101/cshperspect.a006049
  Gaestel M et al. Targeting innate immunity protein kinase signalling in inflammation. Nat Rev Drug Discov 8:480-99 (2009) doi:10.1038/nrd2829
  Ajibade AA et al. Cell type-specific function of TAK1 in innate immune signaling. Trends Immunol 34:307-16 (2013) doi:10.1016/j.it.2013.03.007
  Turner MD et al. Cytokines and chemokines: At the crossroads of cell signalling and inflammatory disease. Biochim Biophys Acta 1843:2563-2582 (2014) doi:10.1016/j.bbamcr.2014.05.014
